Carbohydrate metabolism > sucrose metabolism > degradation > invertase activities
Lotus japonicus, MapMan bin assignment (PLAZA 5.0)

Identifier: 3.1.4.1
Parent bin: Carbohydrate metabolism > sucrose metabolism > degradation
Child terms with annotated genes: Carbohydrate metabolism > sucrose metabolism > degradation > invertase activities > acid beta-fructofuranosidase (CWIN) (7); Carbohydrate metabolism > sucrose metabolism > degradation > invertase activities > acid beta-fructofuranosidase (VIN) (4); Carbohydrate metabolism > sucrose metabolism > degradation > invertase activities > alkaline sucrose-specific invertase (CIN) (7)

Carbohydrate metabolism > sucrose metabolism > degradation > invertase activities > acid beta-fructofuranosidase (CWIN) (7):
- Lj1g0027693
- Lj3g0025131
- Lj1g0023103
- Lj3g0020990
- Lj3g0017093
- Lj5g0020930
- Lj1g0023619

Carbohydrate metabolism > sucrose metabolism > degradation > invertase activities > acid beta-fructofuranosidase (VIN) (4):
Lj2g0006370, Lj3g0008252, Lj3g0014154, Lj4g0002295

Carbohydrate metabolism > sucrose metabolism > degradation > invertase activities > alkaline sucrose-specific invertase (CIN) (7):
- Lj1g0018415
- Lj1g0009389
- Lj3g0019080
- Lj5g0004757
- Lj4g0017115
- Lj4g0025620
- Lj5g0007576
